# Gastric cancer - Desmodus rotundus (common vampire bat)
KEGG pathway dro05226
Organism: Desmodus rotundus (common vampire bat) (Eukaryotes > Animals > Mammals > Chiroptera)
Genes are placed on KEGG's reference pathway by orthology. The organism may not use every step.
Class: Human Diseases > Cancer: specific types

[Interactions and regulation (reference wiring, genes placed by orthology)]
CDX2 induces expression of MUC2, CDH17, REG4 and ABCB1.
CDX2 represses expression of SHH.
WNT1 group (WNT1, WNT2, WNT2B, WNT3A, WNT3, WNT4, WNT5B, WNT5A, WNT6, WNT7A, WNT7B, WNT8B, WNT8A, WNT9A, WNT9B, WNT10A, WNT10B, WNT11, WNT16) activates the complex of LRP5/LRP6 + FZD7 group (FZD7, FZD1, FZD2, FZD3, FZD4, FZD5, FZD8, FZD6, FZD10, FZD9, 112319832 [FZD1_7]).
FZD7 group activates DVL1/DVL3/DVL2.
DVL1/DVL3/DVL2 inhibits GSK3B.
The complex of AXIN1/AXIN2 + APC/APC2 + GSK3B inhibits the complex of CSNK1A1/112310549 [CSNK1A]/112315334 [CSNK1A] + CTNNB1 by phosphorylation.
CTNNB1 activates TCF7 group (TCF7, TCF7L1, TCF7L2, LEF1).
TCF7 group induces expression of MYC and CCND1.
Retinoate/9-cis-Retinoic acid activates the complex of RARB + RXRA/RXRB/RXRG (this link is lost in the disease state).
TP53 has lost its interaction with CDKN1A, GADD45G group (GADD45G, GADD45A, GADD45B, 112312272 [GADD45]), BAX, BAK1, DDB2 and POLK.
EGF activates the complex of ERBB2 + EGFR.
The complex of ERBB2 + EGFR activates SHC1 group (SHC1, SHC2, SHC3, SHC4) and PIK3CD group (PIK3CD, PIK3CA, PIK3CB, PIK3R2, PIK3R3, PIK3R1).
SHC1 group activates GRB2.
GRB2 activates SOS1/SOS2.
SOS1/SOS2 activates HRAS group (HRAS, KRAS, NRAS, 112304041 [KRAS]).
HRAS group activates ARAF/BRAF/RAF1.
ARAF/BRAF/RAF1 activates MAP2K1/MAP2K2 by phosphorylation.
MAP2K1/MAP2K2 activates MAPK1/MAPK3 by phosphorylation.
PIK3CD group activates Phosphatidylinositol-3,4,5-trisphosphate.
Phosphatidylinositol-3,4,5-trisphosphate activates AKT1/AKT3/AKT2.
AKT1/AKT3/AKT2 indirectly activates MTOR.
AKT1/AKT3/AKT2 inhibits TP53 by phosphorylation.
TP53 inhibits BCL2.
MTOR activates RPS6KB1/RPS6KB2.
TERT activates DNA.
TGFB1/TGFB2/TGFB3 activates the complex of TGFBR1 + TGFBR2.
The complex of TGFBR1 + TGFBR2 has lost its interaction with SMAD2.
SMAD2 binds SMAD4.
SMAD2 induces expression of CDKN2B and CDKN1A (this link is lost in the disease state).
CDKN1B inhibits the complex of CCNE1/CCNE2 + CDK2 (this link is lost in the disease state).
The complex of CCNE1/CCNE2 + CDK2 phosphorylates RB1.
RB1 dissociates from E2F1/E2F2/E2F3.
CDH1 binds CTNNA2/CTNNA3/CTNNA1 and JUP.
CDH1 binds CTNNB1 (missing interaction).
HGF activates MET.
MET activates GRB2 and GAB1.
GAB1 activates PIK3CD group.
AKT1/AKT3/AKT2 inhibits GSK3B.
FGF1 group (FGF1, FGF2, FGF8, FGF6, FGF17, FGF20, FGF7, FGF22, FGF10, FGF4, FGF3, FGF16, FGF18, FGF5, FGF9, FGF19, FGF21, FGF23) activates FGFR2.
FGFR2 activates GRB2 and GAB1.
TERT activates DNA.
TP53 induces expression of CDKN1A, GADD45G group, BAX, BAK1, DDB2 and POLK (this link is lost in the disease state).

[Genes]
WNT2 (112300214): protein Wnt-2 [K00182]
WNT2B (112314027): protein Wnt-2b [K00182]
WNT3A (112304943): protein Wnt-3a [K00312]
WNT3 (112316534): proto-oncogene Wnt-3 [K00312]
WNT4 (112299558): protein Wnt-4 [K00408]
WNT5B (112300408): protein Wnt-5b [K00444]
WNT5A (112301279): protein Wnt-5a isoform X1 [K00444]
WNT6 (112308052): protein Wnt-6 [K00445]
WNT7A (112320683): protein Wnt-7a [K00572]
WNT7B (112322077): protein Wnt-7b [K00572]
WNT8B (112300327): protein Wnt-8b [K00714]
WNT8A (112318177): protein Wnt-8a [K00714]
PIK3CD (112299448): phosphatidylinositol 4,5-bisphosphate 3-kinase catalytic subunit delta isoform [K00922; EC 2.7.1.153]
PIK3CA (112307667): phosphatidylinositol 4,5-bisphosphate 3-kinase catalytic subunit alpha isoform [K00922; EC 2.7.1.153]
PIK3CB (112310002): phosphatidylinositol 4,5-bisphosphate 3-kinase catalytic subunit beta isoform isoform X1 [K00922; EC 2.7.1.153]
WNT9A (112304972): protein Wnt-9a [K01064]
WNT9B (112316510): protein Wnt-9b [K01064]
WNT10A (112308080): protein Wnt-10a [K01357]
WNT10B (112318480): protein Wnt-10b [K01357]
WNT11 (112315988): protein Wnt-11 [K01384]
WNT16 (112299924): protein Wnt-16 [K01558]
APC (112307214): adenomatous polyposis coli protein isoform X1 [K02085]
APC2 (112312489): adenomatous polyposis coli protein 2 [K02085]
CTNNB1 (112309496): catenin beta-1 [K02105]
AXIN1 (112298256): axin-1 isoform X1 [K02157]
BAX (112310132): apoptosis regulator BAX [K02159]
BCL2 (112322759): LOW QUALITY PROTEIN: apoptosis regulator Bcl-2 [K02161]
CDK2 (112319068): cyclin-dependent kinase 2 [K02206; EC 2.7.11.22]
FZD2 (112298874): frizzled-2 [K02235]
FZD3 (112312643): frizzled-3 [K02329]
DVL1 (112299028): segment polarity protein dishevelled homolog DVL-1 isoform X1 [K02353]
DVL3 (112307915): segment polarity protein dishevelled homolog DVL-3 [K02353]
DVL2 (112308629): segment polarity protein dishevelled homolog DVL-2 [K02353]
FZD4 (112316049): frizzled-4 isoform X1 [K02354]
FZD5 (112307880): frizzled-5 [K02375]
FZD8 (112317861): frizzled-8 [K02375]
FZD6 (112315458): frizzled-6 [K02376]
FZD7 (112308037): frizzled-7 [K02432]
112319832: frizzled-1 [K02432]
FZD1 (112319843): LOW QUALITY PROTEIN: frizzled-1-like [K02432]
TCF7 (112318180): transcription factor 7 isoform X1 [K02620]
PIK3R2 (112305224): phosphatidylinositol 3-kinase regulatory subunit beta [K02649]
PIK3R3 (112314466): phosphoinositide-3-kinase regulatory subunit alpha/beta/delta [K02649]
PIK3R1 (112321016): phosphatidylinositol 3-kinase regulatory subunit alpha isoform X1 [K02649]
HRAS (112317099): GTPase HRas isoform X1 [K02833]
FZD10 (112310340): frizzled-10 [K02842]
FZD9 (112314758): frizzled-9 [K02842]
LRP5 (112317031): low density lipoprotein receptor-related protein 5/6 [K03068]
LRP6 (112318564): low density lipoprotein receptor-related protein 5/6 [K03068]
GSK3B (112320540): glycogen synthase kinase-3 beta isoform X1 [K03083; EC 2.7.11.26]
SOS1 (112297971): son of sevenless homolog 1 isoform X1 [K03099]
SOS2 (112310995): son of sevenless homolog 2 [K03099]
WNT1 (112318261): LOW QUALITY PROTEIN: proto-oncogene Wnt-1 [K03209]
POLK (112307522): DNA polymerase kappa [K03511; EC 2.7.7.7]
EGF (112296254): pro-epidermal growth factor isoform X1 [K04357]
FGF8 (112300468): fibroblast growth factor [K04358]
FGF6 (112302323): fibroblast growth factor 6 [K04358]
FGF17 (112305225): fibroblast growth factor 17 isoform X1 [K04358]
FGF20 (112306790): fibroblast growth factor 20 [K04358]
FGF7 (112311746): fibroblast growth factor 7 [K04358]
FGF22 (112312291): fibroblast growth factor 22 [K04358]
FGF10 (112315295): LOW QUALITY PROTEIN: fibroblast growth factor 10 [K04358]
FGF4 (112317419): fibroblast growth factor 4 [K04358]
FGF3 (112317420): fibroblast growth factor 3 [K04358]
FGF16 (112317958): LOW QUALITY PROTEIN: fibroblast growth factor 16 [K04358]
FGF18 (112319696): fibroblast growth factor 18 [K04358]
FGF5 (112319711): fibroblast growth factor 5 isoform X1 [K04358]
FGF9 (112323185): fibroblast growth factor 9 [K04358]
EGFR (112306912): epidermal growth factor receptor [K04361; EC 2.7.10.1]
GRB2 (112298645): growth factor receptor-bound protein 2 [K04364]
BRAF (112299790): serine/threonine-protein kinase B-raf [K04365; EC 2.7.11.1]
RAF1 (112301126): RAF proto-oncogene serine/threonine-protein kinase isoform X1 [K04366; EC 2.7.11.1]
MAP2K1 (112311345): dual specificity mitogen-activated protein kinase kinase 1 [K04368; EC 2.7.12.2]
MAP2K2 (112312483): dual specificity mitogen-activated protein kinase kinase 2 [K04369; EC 2.7.12.2]
MAPK1 (112301746): mitogen-activated protein kinase 1 [K04371; EC 2.7.11.24]
MAPK3 (112304801): mitogen-activated protein kinase 3 [K04371; EC 2.7.11.24]
MYC (112315592): myc proto-oncogene protein [K04377]
AXIN2 (112316324): axin-2 isoform X1 [K04385]
TGFBR2 (112309970): TGF-beta receptor type-2 [K04388; EC 2.7.11.30]
GADD45G (112307265): growth arrest and DNA damage-inducible protein GADD45 gamma [K04402]
GADD45A (112309280): growth arrest and DNA damage-inducible protein GADD45 alpha [K04402]
112312272: growth arrest and DNA-damage-inducible protein [K04402]
GADD45B (112312410): growth arrest and DNA-damage-inducible protein [K04402]
TP53 (112308825): cellular tumor antigen p53 [K04451]
AKT1 (112311458): RAC-alpha serine/threonine-protein kinase isoform X1 [K04456; EC 2.7.11.1]
AKT3 (112318919): RAC-gamma serine/threonine-protein kinase [K04456; EC 2.7.11.1]
AKT2 (112320130): RAC-beta serine/threonine-protein kinase [K04456; EC 2.7.11.1]
TCF7L1 (112302951): transcription factor 7-like 1 [K04490]
TCF7L2 (112300313): transcription factor 7-like 2 isoform X1 [K04491]
LEF1 (112321441): lymphoid enhancer-binding factor 1 isoform X1 [K04492]
SMAD2 (112322688): mothers against decapentaplegic homolog 2 isoform X1 [K04500]
SMAD4 (112322994): mothers against decapentaplegic homolog 4 [K04501]
CCND1 (112317273): G1/S-specific cyclin-D1 [K04503]
TGFBR1 (112304528): TGF-beta receptor type-1 [K04674; EC 2.7.11.30]
CDKN2B (112302879): cyclin-dependent kinase 4 inhibitor B [K04685]
RPS6KB1 (112316527): ribosomal protein S6 kinase beta-1 isoform X1 [K04688; EC 2.7.11.1]
RPS6KB2 (112317229): ribosomal protein S6 kinase beta-2 [K04688; EC 2.7.11.1]
ERBB2 (112316215): receptor tyrosine-protein kinase erbB-2 [K05083; EC 2.7.10.1]
FGFR2 (112300272): fibroblast growth factor receptor 2 isoform X1 [K05093; EC 2.7.10.1]
MET (112300421): hepatocyte growth factor receptor [K05099; EC 2.7.10.1]
HGF (112301961): hepatocyte growth factor isoform X1 [K05460]
ABCB1 (112302615): multidrug resistance protein 1 [K05658; EC 7.6.2.2]
CDH1 (112300798): cadherin-1 [K05689]
CTNNA2 (112303037): catenin alpha-2 isoform X1 [K05691]
CTNNA3 (112305459): catenin alpha-3 [K05691]
CTNNA1 (112318124): catenin alpha-1 [K05691]
SHC1 (112316734): LOW QUALITY PROTEIN: SHC-transforming protein 1 [K06279]
RB1 (112313044): retinoblastoma-associated protein [K06618]
E2F3 (112309256): transcription factor E2F3 isoform X1 [K06620]
CDKN1B (112318485): cyclin-dependent kinase inhibitor 1B [K06624]
CDKN1A (112302262): cyclin-dependent kinase inhibitor 1 [K06625]
CCNE1 (112296785): G1/S-specific cyclin-E1 [K06626]
CCNE2 (112315543): G1/S-specific cyclin-E2 isoform X1 [K06626]
CDH17 (112315572): cadherin 17, LI cadherin [K06811]
MTOR (112299108): serine/threonine-protein kinase mTOR isoform X1 [K07203; EC 2.7.11.1]
112304041: GTPase KRas [K07827]
KRAS (112318275): LOW QUALITY PROTEIN: GTPase KRas [K07827]
NRAS (112313707): GTPase NRas [K07828]
RXRA (112306469): retinoic acid receptor RXR-alpha [K08524]
RXRB (112302171): retinoic acid receptor RXR-beta [K08525]
RXRG (112322188): retinoic acid receptor RXR-gamma [K08526]
RARB (112309976): retinoic acid receptor beta isoform X1 [K08528]
MLH1 (112309941): DNA mismatch repair protein Mlh1 [K08734]
ARAF (112322484): serine/threonine-protein kinase A-Raf [K08845; EC 2.7.11.1]
112310549: casein kinase I-like [K08957; EC 2.7.11.1]
112315334: LOW QUALITY PROTEIN: casein kinase I-like [K08957; EC 2.7.11.1]
CSNK1A1 (112319746): casein kinase I isoform X1 [K08957; EC 2.7.11.1]
E2F2 (112298997): transcription factor E2F2 [K09389]
GAB1 (112312362): GRB2-associated-binding protein 1 [K09593]
JUP (112298551): junction plakoglobin [K10056]
DDB2 (112303349): DNA damage-binding protein 2 isoform X1 [K10140]
MUC2 (112317439): mucin-2 [K10955]
TERT (112321116): telomerase reverse transcriptase [K11126; EC 2.7.7.49]
SHH (112308317): sonic hedgehog protein [K11988]
TGFB1 (112320009): transforming growth factor beta-1 [K13375]
TGFB2 (112318906): transforming growth factor beta-2 isoform X1 [K13376]
TGFB3 (112311221): transforming growth factor beta-3 [K13377]
BAK1 (112302219): bcl-2 homologous antagonist/killer isoform X1 [K14021]
SHC2 (112312297): SHC-transforming protein 2 [K17447]
SHC3 (112307260): SHC-transforming protein 3 [K17448]
SHC4 (112311774): SHC-transforming protein 4 [K17449]
E2F1 (112303722): transcription factor E2F1 [K17454]
FGF1 (112318067): fibroblast growth factor 1 [K18496]
FGF2 (112312217): fibroblast growth factor 2 [K18497]
CDX2 (112296230): homeobox protein CDX2 [K22234]
REG4 (112314005): regenerating islet-derived protein 4 [K22244]
FGF23 (112306914): LOW QUALITY PROTEIN: fibroblast growth factor 23 [K22428]
FGF21 (112310055): fibroblast growth factor 21 [K22429]
FGF19 (112317418): fibroblast growth factor 19 [K22603]
